Protoporphyrin-IX biosynthesis in Anabaenopsis elenkinii CCIBt3563

Class: Porphyrin-containing compound metabolism. Proteins placed by automatic annotation (unreviewed entries).

Sub-pathway: 5-aminolevulinate from L-glutamyl-tRNA(Glu)
Step 1 of 2: glutamyl-tRNA reductase (EC 1.2.1.70). Genes: hemA (IM676_00825, A0A7S6RDH8)
  (S)-4-amino-5-oxopentanoate + tRNA(Glu) + NADP(+) = L-glutamyl-tRNA(Glu) + NADPH + H(+) [RHEA:12344]
Step 2 of 2: glutamate-1-semialdehyde 2,1-aminomutase (EC 5.4.3.8). Genes: hemL (IM676_17765, A0A7S6RDR6)
  (S)-4-amino-5-oxopentanoate = 5-aminolevulinate [RHEA:14265]

Sub-pathway: coproporphyrinogen-III from 5-aminolevulinate
Step 1 of 4: porphobilinogen synthase (EC 4.2.1.24). Genes: hemB (IM676_15060, A0A7S6RBQ9)
  2 5-aminolevulinate = porphobilinogen + 2 H2O + H(+) [RHEA:24064]
Step 4 of 4: uroporphyrinogen decarboxylase (EC 4.1.1.37). Genes: hemE (IM676_02050, A0A7S6RE30)
  uroporphyrinogen III + 4 H(+) = coproporphyrinogen III + 4 CO2 [RHEA:19865]

Sub-pathway: protoporphyrinogen-IX from coproporphyrinogen-III (AdoMet route)
Step 1 of 1: coproporphyrinogen dehydrogenase (EC 1.3.98.3). Genes: hemN (IM676_13225, A0A7U3NMG4)
  coproporphyrinogen III + 2 S-adenosyl-L-methionine = protoporphyrinogen IX + 2 5'-deoxyadenosine + 2 L-methionine + 2 CO2 [RHEA:15425]

Sub-pathway: protoporphyrinogen-IX from coproporphyrinogen-III (O2 route)
Step 1 of 1: coproporphyrinogen oxidase (EC 1.3.3.3). Genes: hemF (IM676_04045, A0A7S6REK8), hemF (IM676_09765, A0A7S6U6U9)
  coproporphyrinogen III + O2 + 2 H(+) = protoporphyrinogen IX + 2 CO2 + 2 H2O [RHEA:18257]

Sub-pathway: protoporphyrin-IX from protoporphyrinogen-IX
Step 1 of 1. Genes: hemJ (IM676_11525, A0A7U3RX67)
  protoporphyrinogen IX + 3 A = protoporphyrin IX + 3 AH2 [RHEA:62000]
